Organism: Pseudomonas jilinensis. Proteins placed by automatic annotation (unreviewed entries).

Sub-pathway: menaquinol from 1,4-dihydroxy-2-naphthoate
Step 2 of 2: demethylmenaquinone methyltransferase (EC 2.1.1.163); 2-methoxy-6-polyprenyl-1,4-benzoquinol methylase (EC 2.1.1.201). Genes: ubiE (C2846_12640, A0A396RV84)
  a 2-demethylmenaquinol + S-adenosyl-L-methionine = a menaquinol + S-adenosyl-L-homocysteine + H(+) [RHEA:42640]
  a 2-methoxy-6-(all-trans-polyprenyl)benzene-1,4-diol + S-adenosyl-L-methionine = a 5-methoxy-2-methyl-3-(all-trans-polyprenyl)benzene-1,4-diol + S-adenosyl-L-homocysteine + H(+) [RHEA:28286]

Pathway: menaquinone biosynthesis (quinol/quinone metabolism) in Pseudomonas jilinensis.
